A KEGG organism pathway
Organism: Zygotorulaspora mrakii (Eukaryotes > Fungi > Ascomycetes > Saccharomycetes)
The steps and any description are KEGG's general ones. This genome's genes are matched to them by orthology.
Only part of this genome's gene assignments is listed here.

Reaction sequence 1
Step 1: L-Tryptophan => L-Formylkynurenine. L-Tryptophan + Oxygen <=> L-Formylkynurenine (R00678, EC 1.13.11.52). Catalysed by indoleamine 2,3-dioxygenase: HG535_0B05340.
Step 2: L-Formylkynurenine => L-Kynurenine. L-Formylkynurenine + H2O <=> Formate + L-Kynurenine (R01959, EC 3.5.1.9). Catalysed by kynurenine formamidase: HG535_0D05010.
Step 3: L-Kynurenine => 3-Hydroxy-L-kynurenine. L-Kynurenine + Oxygen + NADPH + H+ <=> 3-Hydroxy-L-kynurenine + NADP+ + H2O (R01960, EC 1.14.13.9). Catalysed by kynurenine 3-monooxygenase: HG535_0E04210.
Step 4: 3-Hydroxy-L-kynurenine => 3-Hydroxyanthranilate. 3-Hydroxy-L-kynurenine + H2O <=> 3-Hydroxyanthranilate + L-Alanine (R02668, EC 3.7.1.3). Catalysed by kynureninase: HG535_0F04630.
Step 5: 3-Hydroxyanthranilate => 2-Amino-3-carboxymuconate semialdehyde. 3-Hydroxyanthranilate + Oxygen <=> 2-Amino-3-carboxymuconate semialdehyde (R02665, EC 1.13.11.6). Catalysed by 3-hydroxyanthranilate 3,4-dioxygenase: HG535_0B00640.
Step 6: 2-Amino-3-carboxymuconate semialdehyde => Quinolinate. Quinolinate + H2O <=> 2-Amino-3-carboxymuconate semialdehyde (R04293). Non-enzymatic.
Step 7: Quinolinate => Nicotinate D-ribonucleotide. Nicotinate D-ribonucleotide + Diphosphate + CO2 <=> Quinolinate + 5-Phospho-alpha-D-ribose 1-diphosphate (R03348, EC 2.4.2.19). Catalysed by nicotinate-nucleotide pyrophosphorylase (carboxylating): HG535_0G04960.
Step 8: Nicotinate D-ribonucleotide => Deamino-NAD+. ATP + Nicotinate D-ribonucleotide <=> Diphosphate + Deamino-NAD+ (R03005, EC 2.7.7.1, 2.7.7.18). Catalysed by nicotinamide mononucleotide adenylyltransferase: HG535_0E03570.
Step 9: Deamino-NAD+ => NAD+. ATP + Deamino-NAD+ + L-Glutamine + H2O <=> AMP + Diphosphate + NAD+ + L-Glutamate (R00257, EC 6.3.5.1). Catalysed by NAD+ synthase (glutamine-hydrolysing): HG535_0C03370.

Further reactions
- 3-Hydroxyanthranilate => Cinnavalininate. 2 3-Hydroxyanthranilate + 4 Oxygen <=> Cinnavalininate + 2 Superoxide + 2 Hydrogen peroxide + 2 H+ (R02670, EC 1.11.1.6). Catalysed by catalase: HG535_0A01520, HG535_0C01380.
- Indole-3-acetaldehyde => Indole-3-acetate. Indole-3-acetaldehyde + NAD+ + H2O <=> Indole-3-acetate + NADH + H+ (R02678, EC 1.2.1.3). Catalysed by aldehyde dehydrogenase (NAD+): HG535_0A07930, HG535_0A07940, HG535_0D01490, HG535_0D01500, HG535_0D03000, HG535_0E02130, HG535_0E03390.
- (Indol-3-yl)acetamide => Indole-3-acetate. (Indol-3-yl)acetamide + H2O <=> Indole-3-acetate + Ammonia (R03096, EC 3.5.1.4). Catalysed by amidase: HG535_0A03350, HG535_0C01680, HG535_0E00180, HG535_0E00200, HG535_0F06340, HG535_0G05180.
- 3-Indoleacetonitrile => Indole-3-acetate. 3-Indoleacetonitrile + 2 H2O <=> Indole-3-acetate + Ammonia (R03093, EC 3.5.5.1). Catalysed by nitrilase: HG535_0E00160.
- L-Formylkynurenine => Formylanthranilate. L-Formylkynurenine + H2O <=> Formylanthranilate + L-Alanine (R03936, EC 3.7.1.3). Catalysed by kynureninase: HG535_0F04630.
- Formylanthranilate => Anthranilate. Formylanthranilate + H2O <=> Formate + Anthranilate (R00988, EC 3.5.1.9). Catalysed by kynurenine formamidase: HG535_0D05010.
- L-Kynurenine => Anthranilate. L-Kynurenine + H2O <=> Anthranilate + L-Alanine (R00987, EC 3.7.1.3). Catalysed by kynureninase: HG535_0F04630.
- L-Kynurenine => 4-(2-Aminophenyl)-2,4-dioxobutanoate. L-Kynurenine + 2-Oxoglutarate <=> 4-(2-Aminophenyl)-2,4-dioxobutanoate + L-Glutamate (R01956, EC 2.6.1.7). Catalysed by kynurenine aminotransferase: HG535_0C04930.
- 3-Hydroxy-L-kynurenine => 4-(2-Amino-3-hydroxyphenyl)-2,4-dioxobutanoate. 3-Hydroxy-L-kynurenine + 2-Oxoglutarate <=> 4-(2-Amino-3-hydroxyphenyl)-2,4-dioxobutanoate + L-Glutamate (R04171, EC 2.6.1.7). Catalysed by kynurenine aminotransferase: HG535_0C04930.
- 2-Oxoadipate => Glutaryl-CoA. 2-Oxoadipate + CoA + NAD+ <=> Glutaryl-CoA + CO2 + NADH + H+ (R01933, EC 1.2.1.-). Catalysed by dihydrolipoyl dehydrogenase: HG535_0H02190; 2-oxoglutarate dehydrogenase E2 component (dihydrolipoamide succinyltransferase): HG535_0G03790.
- Acetoacetyl-CoA => Acetyl-CoA. 2 Acetyl-CoA <=> CoA + Acetoacetyl-CoA (R00238, EC 2.3.1.9). Catalysed by acetyl-CoA C-acetyltransferase: HG535_0C01560.
- 5-Hydroxy-L-tryptophan => 5-Hydroxy-N-formylkynurenine. 5-Hydroxy-L-tryptophan + Oxygen <=> 5-Hydroxy-N-formylkynurenine (R02702, EC 1.13.11.52). Catalysed by indoleamine 2,3-dioxygenase: HG535_0B05340.
- 5-Hydroxy-N-formylkynurenine => 5-Hydroxykynurenine. 5-Hydroxy-N-formylkynurenine + H2O <=> 5-Hydroxykynurenine + Formate (R04911, EC 3.5.1.9). Catalysed by kynurenine formamidase: HG535_0D05010.
- 5-Hydroxyindoleacetaldehyde => 5-Hydroxyindoleacetate. 5-Hydroxyindoleacetaldehyde + NAD+ + H2O <=> 5-Hydroxyindoleacetate + H+ + NADH (R04903, EC 1.2.1.3). Catalysed by aldehyde dehydrogenase (NAD+): HG535_0A07930, HG535_0A07940, HG535_0D01490, HG535_0D01500, HG535_0D03000, HG535_0E02130, HG535_0E03390.
- Serotonin => Formyl-5-hydroxykynurenamine. Serotonin + Oxygen <=> Formyl-5-hydroxykynurenamine (R02909, EC 1.13.11.52). Catalysed by indoleamine 2,3-dioxygenase: HG535_0B05340.
- Melatonin => Formyl-N-acetyl-5-methoxykynurenamine. Melatonin + Oxygen <=> Formyl-N-acetyl-5-methoxykynurenamine (R03628, EC 1.13.11.52). Catalysed by indoleamine 2,3-dioxygenase: HG535_0B05340.

Other genes on the map
- HG535_0B02410: uncharacterized protein [K00838; EC 2.6.1.57, 2.6.1.39, 2.6.1.27, 2.6.1.5]
- HG535_0F03900: uncharacterized protein [K00838; EC 2.6.1.57, 2.6.1.39, 2.6.1.27, 2.6.1.5]

Name of this pathway: Tryptophan metabolism - Zygotorulaspora mrakii
KEGG pathway zmk00380
Class: Metabolism > Amino acid metabolism

Modules complete in this genome
- NAD biosynthesis, tryptophan => quinolinate => NAD (M00912)
